Organism: Moritella yayanosii. Proteins placed by automatic annotation (unreviewed entries).

Sub-pathway: isocitrate from oxaloacetate
Step 1 of 2: citrate synthase (unknown stereospecificity) (EC 2.3.3.16); citrate (Si)-synthase (EC 2.3.3.1). Genes: gltA (MORIYA_1038, A0A330LMS6)
  oxaloacetate + acetyl-CoA + H2O = citrate + CoA + H(+) [RHEA:16845]
Step 1 of 2: citrate synthase (unknown stereospecificity) (EC 2.3.3.16); citrate (Si)-synthase (EC 2.3.3.1); 2-methylcitrate synthase (EC 2.3.3.5). Genes: prpC (MORIYA_0359, A0A330LI32)
  oxaloacetate + acetyl-CoA + H2O = citrate + CoA + H(+) [RHEA:16845]
  propanoyl-CoA + oxaloacetate + H2O = (2S,3S)-2-methylcitrate + CoA + H(+) [RHEA:23780]
Step 2 of 2: aconitate hydratase (EC 4.2.1.3); 2-methylisocitrate dehydratase (EC 4.2.1.99). Genes: acnB (MORIYA_3330, A0A330M003)
  citrate = D-threo-isocitrate [RHEA:10336]
  (2S,3R)-3-hydroxybutane-1,2,3-tricarboxylate = 2-methyl-cis-aconitate + H2O [RHEA:17941]

Sub-pathway: succinate from succinyl-CoA (ligase route)
Step 1 of 1: succinate--CoA ligase (ADP-forming) (EC 6.2.1.5); succinate--CoA ligase (GDP-forming) (EC 6.2.1.4). Genes: sucD (MORIYA_1029, A0A330LKA9), sucC (MORIYA_1030, A0A330LNV7)
  succinate + ATP + CoA = succinyl-CoA + ADP + phosphate [RHEA:17661]
  GTP + succinate + CoA = succinyl-CoA + GDP + phosphate [RHEA:22120]

Sub-pathway: fumarate from succinate (eukaryal route)
Step 1 of 1: succinate dehydrogenase (EC 1.3.5.1). Genes: sdhA (MORIYA_1034, A0A330LM64)
  a quinone + succinate = fumarate + a quinol [RHEA:40523]

Sub-pathway: (S)-malate from fumarate
Step 1 of 1: fumarate hydratase (EC 4.2.1.2). Genes: fumC (MORIYA_1296, A0A330LL85)
  (S)-malate = fumarate + H2O [RHEA:12460]

Not placed at a step:
Other members. Genes: sdhD (MORIYA_1035, A0A330LLD7)

Pathway: tricarboxylic acid cycle (carbohydrate metabolism) in Moritella yayanosii.
